# Integrated stress response (ISR) signaling pathway - Populus alba (white poplar)
KEGG pathway palz04156
Organism: Populus alba (white poplar) (Eukaryotes > Plants > Eudicots > Willow family)
Projected from a reference pathway through KEGG orthologs, so not all of it need apply to this organism.
Class: Cellular Processes > Cell growth and death

Genes
- 118043196: eukaryotic translation initiation factor 2 subunit alpha homolog [K03237]
- 118055890: eukaryotic translation initiation factor 2 subunit alpha homolog [K03237]
- 118051403: translation initiation factor eIF-2B subunit epsilon [K03240]
- 118047093: uncharacterized protein [K03241]
- 118028705: eukaryotic translation initiation factor 2 subunit gamma [K03242]
- 118048595: heat shock 70 kDa protein, mitochondrial [K04043]
- 118051828: heat shock 70 kDa protein, mitochondrial [K04043]
- 118054673: heat shock cognate 70 kDa protein-like [K04043]
- 118032727: chaperonin 60 subunit beta 2, chloroplastic-like [K04077; EC 5.6.1.7]
- 118034705: ruBisCO large subunit-binding protein subunit alpha [K04077; EC 5.6.1.7]
- 118047163: chaperonin 60 subunit beta 4, chloroplastic-like [K04077; EC 5.6.1.7]
- 118049985: chaperonin CPN60-2, mitochondrial-like [K04077; EC 5.6.1.7]
- 118054520: chaperonin CPN60-2, mitochondrial [K04077; EC 5.6.1.7]
- 118061243: chaperonin CPN60-2, mitochondrial-like [K04077; EC 5.6.1.7]
- 118061249: chaperonin CPN60-2, mitochondrial-like [K04077; EC 5.6.1.7]
- 118062585: chaperonin 60 subunit beta 2, chloroplastic isoform X1 [K04077; EC 5.6.1.7]
- 118030256: heat shock protein 83-like [K04079]
- 118032199: heat shock cognate protein 80-like [K04079]
- 118035901: heat shock protein 90-2 [K04079]
- 118036613: heat shock protein 81-1 [K04079]
- 118037111: heat shock protein 83 [K04079]
- 118051814: heat shock protein 81-1-like [K04079]
- 118033000: serine/threonine-protein phosphatase PP1 isozyme 2-like [K06269; EC 3.1.3.16]
- 118033754: serine/threonine-protein phosphatase PP1 [K06269; EC 3.1.3.16]
- 118044081: serine/threonine-protein phosphatase PP1-like [K06269; EC 3.1.3.16]
- 118047222: serine/threonine-protein phosphatase alpha-3 isoform-like [K06269; EC 3.1.3.16]
- 118047709: serine/threonine-protein phosphatase PP1-like [K06269; EC 3.1.3.16]
- 118048239: serine/threonine-protein phosphatase PP1-like [K06269; EC 3.1.3.16]
- 118050630: serine/threonine-protein phosphatase PP1 isozyme 3-like isoform X1 [K06269; EC 3.1.3.16]
- 118052251: serine/threonine-protein phosphatase PP1 isozyme 4-like [K06269; EC 3.1.3.16]
- 118057200: serine/threonine-protein phosphatase PP1 isozyme 3-like isoform X1 [K06269; EC 3.1.3.16]
- 118057996: serine/threonine-protein phosphatase PP1 isozyme 1-like [K06269; EC 3.1.3.16]
- 118059666: serine/threonine-protein phosphatase PP1 isozyme 4 [K06269; EC 3.1.3.16]
- 118060986: serine/threonine-protein phosphatase PP1 [K06269; EC 3.1.3.16]
- 118051913: serine/threonine-protein kinase TOR isoform X1 [K07203; EC 2.7.11.1]
- 118059067: serine/threonine-protein kinase TOR-like isoform X1 [K07203; EC 2.7.11.1]
- 118035596: regulatory-associated protein of TOR 1 isoform X1 [K07204]
- 118048147: regulatory-associated protein of TOR 1 isoform X1 [K07204]
- 118051891: target of rapamycin complex subunit LST8 isoform X1 [K08266]
- 118028600: autophagy-related protein 8f [K08341]
- 118036007: autophagy-related protein 8f [K08341]
- 118039679: autophagy-related protein 8B [K08341]
- 118040349: autophagy-related protein 8C-like isoform X2 [K08341]
- 118041352: autophagy-related protein 8f [K08341]
- 118042201: autophagy-related protein 8f [K08341]
- 118042683: autophagy-related protein 8C-like [K08341]
- 118043262: autophagy-related protein 8i [K08341]
- 118050479: autophagy-related protein 8i [K08341]
- 118057008: autophagy-related protein 8f [K08341]
- 118058975: autophagy-related protein 8B [K08341]
- 118062409: autophagy-related protein 8i [K08341]
- 118047662: lon protease homolog 1, mitochondrial-like [K08675; EC 3.4.21.53]
- 118060936: lon protease homolog 1, mitochondrial-like [K08675; EC 3.4.21.53]
- 118033134: luminal-binding protein 5-like [K09490; EC 5.6.1.10]
- 118033923: luminal-binding protein 5-like [K09490; EC 5.6.1.10]
- 118034439: luminal-binding protein 5 [K09490; EC 5.6.1.10]
- 118060758: luminal-binding protein 4-like [K09490; EC 5.6.1.10]
- 118057613: telomere length regulation protein [K11137]
- trnM(CAU) (39331205): tRNA Met [K14230]
- trnM(CAU) (39331224): tRNA Met [K14230]
- trnM(CAU) (39331251): tRNA Met [K14230]
- trnfM(CAU) (39331266): tRNA Met [K14230]
- trnM (4178177): tRNA Met [K14230]
- trnM (4178178): tRNA Met [K14230]
- trnM (4178179): tRNA Met [K14230]
- trnM (4178180): tRNA Met [K14230]
- 118035442: eIF-2-alpha kinase GCN2-like [K16195; EC 2.7.11.1]
- 118045154: probable serine/threonine-protein kinase ifkC isoform X1 [K16195; EC 2.7.11.1]
- 118032062: eIF-2-alpha kinase GCN2 isoform X1 [K16196; EC 2.7.11.1]
- 118049604: TELO2-interacting protein 1 [K20403]
- 118060682: metalloendopeptidase OMA1, mitochondrial [K23010; EC 3.4.24.-]
